AGORA2 Clostridium tyrobutyricum UC7086: O-glycan degradation
Organism: Clostridium tyrobutyricum UC7086
4 reactions and 1 gene.

- CMP-N-acetyl-beta-neuraminate(2-) + ganglioside GM1 ⇌ CMP + GD1b + H+ in the cytosol. GD1b synthase, encoded by B380_RS0101790.
- N-Acetyl-D-galactosaminyl-1,4-beta-N-acetylneuraminyl-2,3-alpha-D- galactosyl-1,4-beta-D-glucosylceramide + CMP-N-acetyl-beta-neuraminate(2-) ⇌ CMP + GD2 + H+ in the cytosol. GD2 synthase, encoded by B380_RS0101790.
- CMP-N-acetyl-beta-neuraminate(2-) + GT1a ⇌ CMP + GQ1 + H+ in the cytosol. GQ1 synthase, encoded by B380_RS0101790.
- CMP-N-acetyl-beta-neuraminate(2-) + N-acetylneuraminosyl-D-galactosyl-N-acetyl-D-galactosaminyl-(N-acetylneuraminosyl)-D-galactosyl-D-glucosylceramide dianion ⇌ CMP + GT1b + H+ in the cytosol. GT1b synthase, encoded by B380_RS0101790.